MapMan bin: Chromatin organisation > post-translational histone modification > histone deacetylation > HD1 histone deacetylase family > class-I histone deacetylase activities > HDA9-PWR deacetylation complex > component PWR
Species: Zoysia japonica ssp. nagirizaki
Database: MapMan bin assignment (PLAZA 5.0)
Identifier: 12.3.2.1.1.1.2
Parent bin: Chromatin organisation > post-translational histone modification > histone deacetylation > HD1 histone deacetylase family > class-I histone deacetylase activities > HDA9-PWR deacetylation complex

Genes assigned to this bin (2):
- Zjn_sc00016.1.g05330.1.sm.mkhc
- Zjn_sc00129.1.g00840.1.sm.mkhc
